Organism: Populus alba x Populus glandulosa

Receptors in cell-cell communication lists:
Pag.A01G004503.1.v3.1: listed by PlantPhoneDB; from orthologs
Pag.A01G004503.3.v3.1: listed by PlantPhoneDB; from orthologs
Pag.A02G001982.2.v3.1: listed by PlantPhoneDB; from orthologs
Pag.A02G001982.3.v3.1: listed by PlantPhoneDB; from orthologs
Pag.A02G002011.1.v3.1: listed by PlantPhoneDB; from orthologs
Pag.A05G000556.1.v3.1: listed by PlantPhoneDB; from orthologs
Pag.A05G001455.1.v3.1: listed by PlantPhoneDB; from orthologs
Pag.A09G001158.1.v3.1: listed by PlantPhoneDB; from orthologs
Pag.A10G000540.3.v3.1: listed by PlantPhoneDB; from orthologs
Pag.A10G000540.4.v3.1: listed by PlantPhoneDB; from orthologs
Pag.A10G001393.1.v3.1: listed by PlantPhoneDB; from orthologs
Pag.A13G000071.1.v3.1: listed by PlantPhoneDB; from orthologs
Pag.A17G000030.1.v3.1: listed by PlantPhoneDB; from orthologs
Pag.B01G000481.1.v3.1: listed by PlantPhoneDB; from orthologs
Pag.B01G000481.2.v3.1: listed by PlantPhoneDB; from orthologs
Pag.B01G000494.1.v3.1: listed by PlantPhoneDB; from orthologs
Pag.B01G002485.4.v3.1: listed by PlantPhoneDB; from orthologs
Pag.B01G002485.5.v3.1: listed by PlantPhoneDB; from orthologs
Pag.B01G004278.1.v3.1: listed by PlantPhoneDB; from orthologs
Pag.B01G004717.3.v3.1: listed by PlantPhoneDB; from orthologs
Pag.B01G004717.4.v3.1: listed by PlantPhoneDB; from orthologs
Pag.B04G000805.1.v3.1: listed by PlantPhoneDB; from orthologs
Pag.B05G000556.1.v3.1: listed by PlantPhoneDB; from orthologs
Pag.B05G001361.1.v3.1: listed by PlantPhoneDB; from orthologs
Pag.B05G001461.1.v3.1: listed by PlantPhoneDB; from orthologs
Pag.B06G002012.1.v3.1: listed by PlantPhoneDB; from orthologs
Pag.B09G001217.1.v3.1: listed by PlantPhoneDB; from orthologs
Pag.B10G000835.9.v3.1: listed by PlantPhoneDB; from orthologs
Pag.B13G000457.1.v3.1: listed by PlantPhoneDB; from orthologs
Pag.B16G000061.1.v3.1: listed by PlantPhoneDB; from orthologs

Ligand: Pag.A16G000711.1.v3.1